Tricarboxylic acid cycle in Maritalea mobilis

Class: Carbohydrate metabolism. Proteins placed by automatic annotation (unreviewed entries).

Sub-pathway: isocitrate from oxaloacetate
Step 1 of 2: citrate synthase (unknown stereospecificity) (EC 2.3.3.16); citrate (Si)-synthase (EC 2.3.3.1). Genes: ATL17_0350 (A0A4R6VUF6)
  oxaloacetate + acetyl-CoA + H2O = citrate + CoA + H(+) [RHEA:16845]
Step 2 of 2: aconitate hydratase (EC 4.2.1.3); 2-methylisocitrate dehydratase (EC 4.2.1.99). Genes: ATL17_2850 (A0A4R6VJB4)
  citrate = D-threo-isocitrate [RHEA:10336]
  (2S,3R)-3-hydroxybutane-1,2,3-tricarboxylate = 2-methyl-cis-aconitate + H2O [RHEA:17941]

Sub-pathway: succinate from succinyl-CoA (ligase route)
Step 1 of 1: succinate--CoA ligase (ADP-forming) (EC 6.2.1.5); succinate--CoA ligase (GDP-forming) (EC 6.2.1.4). Genes: sucD (ATL17_2737, A0A4R6VJ84)
  succinate + ATP + CoA = succinyl-CoA + ADP + phosphate [RHEA:17661]
  GTP + succinate + CoA = succinyl-CoA + GDP + phosphate [RHEA:22120]
Step 1 of 1: succinate--CoA ligase (ADP-forming) (EC 6.2.1.5); succinate--CoA ligase (GDP-forming) (EC 6.2.1.4); malate--CoA ligase (EC 6.2.1.9). Genes: sucC (ATL17_2738, A0A4R6VJ18)
  succinate + ATP + CoA = succinyl-CoA + ADP + phosphate [RHEA:17661]
  GTP + succinate + CoA = succinyl-CoA + GDP + phosphate [RHEA:22120]
  (S)-malate + ATP + CoA = (S)-malyl-CoA + ADP + phosphate [RHEA:26193]

Sub-pathway: fumarate from succinate (eukaryal route)
Step 1 of 1: succinate dehydrogenase (EC 1.3.5.1). Genes: ATL17_2743 (A0A4R6VF82), ATL17_2746 (A0A4R6VPU4)
  a quinone + succinate = fumarate + a quinol [RHEA:40523]

Sub-pathway: (S)-malate from fumarate
Step 1 of 1: fumarate hydratase (EC 4.2.1.2). Genes: fumC (ATL17_2695, A0A4R6VJ35)
  (S)-malate = fumarate + H2O [RHEA:12460]

Not placed at a step:
Other members. Genes: ATL17_2747 (A0A4R6VJ92)
